Organism: Rattus norvegicus (translated from human by orthology)
Evidence: text mining, prediction, high-throughput screens or automatic expansion of pathway diagrams; not curated as such by hand

Text-mined or predicted regulation:
Transcription factors without a cited paper, each regulates transcription of [this gene product]: A0A8I5ZMQ8, Egr1, Esr1, Ets1, Hnf4a, Prdm14, Tal1, Tfap2c, Tp53 [PAZAR, DoRothEA confidence D]

Target: Akain1
Identifier: A0A0G2JY13